Pathway: Glycosylphosphatidylinositol (GPI)-anchor biosynthesis - Naumovozyma dairenensis
KEGG pathway ndi00563
Organism: Naumovozyma dairenensis (Eukaryotes > Fungi > Ascomycetes > Saccharomycetes)
Projected from a reference pathway through KEGG orthologs, so not all of it need apply to this organism.
Class: Metabolism > Glycan biosynthesis and metabolism

GPI-anchor biosynthesis, core oligosaccharide (module M00065, complete in this genome):
Step 1: 1-Phosphatidyl-D-myo-inositol => (GlcNAc)1 (Ino-P)1. UDP-N-acetyl-D-glucosamine + 1-Phosphatidyl-D-myo-inositol <=> UDP + G00143 (R05916, EC 2.4.1.198). Catalysed by phosphatidylinositol N-acetylglucosaminyltransferase subunit A: NDAI0K01180 (NDAI_0K01180), NDAI0K01440 (NDAI_0K01440); phosphatidylinositol N-acetylglucosaminyltransferase subunit H: NDAI0G00590 (NDAI_0G00590); phosphatidylinositol N-acetylglucosaminyltransferase subunit C: NDAI0E02790 (NDAI_0E02790); phosphatidylinositol N-acetylglucosaminyltransferase subunit Q: NDAI0D02400 (NDAI_0D02400); phosphatidylinositol N-acetylglucosaminyltransferase subunit P: NDAI0H01710 (NDAI_0H01710); phosphatidylinositol N-acetylglucosaminyltransferase ERI1 subunit: NDAI0C05720 (NDAI_0C05720).
Step 2: (GlcNAc)1 (Ino-P)1 => (GlcN)1 (Ino-P)1. G00143 + H2O <=> G00144 + Acetate (R05917, EC 3.5.1.89). Catalysed by N-acetylglucosaminylphosphatidylinositol deacetylase: NDAI0K00330 (NDAI_0K00330).
Step 3: (GlcN)1 (Ino-P)1 => (GlcN)1 (Ino(acyl)-P)1. G00144 + Palmitoyl-CoA <=> G00145 + CoA (R05918, EC 2.3.-.-). Catalysed by glucosaminylphosphatidylinositol acyltransferase: NDAI0G05510 (NDAI_0G05510).
Step 4: (GlcN)1 (Ino(acyl)-P)1 => (GlcN)1 (Ino(acyl)-P)1 (Man)1. Dolichyl phosphate D-mannose + G00145 <=> Dolichyl phosphate + G00146 (R05919, EC 2.4.1.-). Catalysed by GPI mannosyltransferase 1 subunit M: NDAI0C02980 (NDAI_0C02980); GPI mannosyltransferase 1 subunit X: NDAI0A00230 (NDAI_0A00230).
Step 5: (GlcN)1 (Ino(acyl)-P)1 (Man)1 <=> (GlcN)1 (Ino(acyl)-P)1 (Man)2. G00146 + Dolichyl phosphate D-mannose <=> G13128 + Dolichyl phosphate (R12350, EC 2.4.1.-). Catalysed by GPI mannosyltransferase 2: NDAI0G01660 (NDAI_0G01660); GPI mannosyltransferase 2 subunit PGA1: NDAI0F03120 (NDAI_0F03120).
Step 6: (GlcN)1 (Ino(acyl)-P)1 (Man)2 <=> (GlcN)1 (Ino(acyl)-P)1 (Man)2 (EtN)1 (P)1. G13128 + Phosphatidylethanolamine <=> G00148 + 1,2-Diacyl-sn-glycerol (R12351, EC 2.7.-.-). Catalysed by GPI ethanolamine phosphate transferase 1: NDAI0A00980 (NDAI_0A00980).
Step 7: (GlcN)1 (Ino(acyl)-P)1 (Man)2 (EtN)1 (P)1 => (GlcN)1 (Ino(acyl)-P)1 (Man)3 (EtN)1 (P)1. Dolichyl phosphate D-mannose + G00148 <=> Dolichyl phosphate + G00149 (R05922, EC 2.4.1.-). Catalysed by GPI mannosyltransferase 3: NDAI0H03290 (NDAI_0H03290).
Step 8: (GlcN)1 (Ino(acyl)-P)1 (Man)3 (EtN)1 (P)1 => (GlcN)1 (Ino(acyl)-P)1 (Man)3 (EtN)2 (P)2. Phosphatidylethanolamine + G00149 <=> 1,2-Diacyl-sn-glycerol + G13044 (R08107, EC 2.7.-.-). Catalysed by GPI ethanolamine phosphate transferase 2/3 subunit F: NDAI0C04160 (NDAI_0C04160); GPI ethanolamine phosphate transferase 3 subunit O: NDAI0H00320 (NDAI_0H00320).
Step 9: (GlcN)1 (Ino(acyl)-P)1 (Man)3 (EtN)2 (P)2 => (GlcN)1 (Ino(acyl)-P)1 (Man)3 (EtN)3 (P)3. Phosphatidylethanolamine + G13044 <=> 1,2-Diacyl-sn-glycerol + G13152 (R12702, EC 2.7.-.-). Catalysed by GPI ethanolamine phosphate transferase 2/3 subunit F: NDAI0C04160; ethanolamine phosphate transferase 2 subunit G: NDAI0G05740 (NDAI_0G05740).

GPI-anchor remodeling (module M00983, partly present):
Step 1: C22970 => C22971. C22970 + H2O <=> C22971 + Hexadecanoic acid (R13398, EC 3.-.-.-). Catalysed by GPI inositol-deacylase: NDAI0G03190 (NDAI_0G03190).
Step 2: C22971 => C22963. C22971 + H2O <=> C22963 + Ethanolamine phosphate (R13399, EC 3.1.-.-). Catalysed by ethanolamine phosphate phosphodiesterase: NDAI0A01100 (NDAI_0A01100), NDAI0A02680 (NDAI_0A02680).
Step 3: C22963 => C22964. C22963 + H2O <=> C22964 + Unsaturated fatty acid (R13394, EC 3.1.1.-). Catalysed by post-GPI attachment to proteins factor 3: NDAI0A00520 (NDAI_0A00520).
Step 4: C22964 => C22965. Reaction R13396. No gene is listed for this step.

Further reactions:
(GlcN)1 (Ino-P)1 => 6-(alpha-D-glucosaminyl)-1D-myo-inositol. G00144 + H2O <=> 6-(alpha-D-glucosaminyl)-1D-myo-inositol + Phosphatidate (R06623, EC 3.1.4.50). Catalysed by glycosylphosphatidylinositol phospholipase D: NDAI0G06190 (NDAI_0G06190).
Dolichyl phosphate D-mannose + (GlcN)1 (Ino(acyl)-P)1 (Man)3 (EtN)1 (P)1 => (GlcN)1 (Ino(acyl)-P)1 (Man)4 (EtN)1 (P)1. Dolichyl phosphate D-mannose + G00149 <=> Dolichyl phosphate + G00140 (R07129, EC 2.4.1.-). Catalysed by GPI mannosyltransferase 4: NDAI0C01290 (NDAI_0C01290).
(GlcN)1 (Ino(acyl)-P)1 (Man)4 (EtN)1 (P)1 + Phosphatidylethanolamine => (GlcN)1 (Ino(acyl)-P)1 (Man)4 (EtN)2 (P)2. Phosphatidylethanolamine + G00140 <=> 1,2-Diacyl-sn-glycerol + G00141 (R05923, EC 2.7.-.-). Catalysed by GPI ethanolamine phosphate transferase 2/3 subunit F: NDAI0C04160; GPI ethanolamine phosphate transferase 3 subunit O: NDAI0H00320.
(GlcN)1 (Ino(acyl)-P)1 (Man)4 (EtN)2 (P)2 + Phosphatidylethanolamine => (GlcN)1 (Ino(acyl)-P)1 (Man)4 (EtN)3 (P)3. Phosphatidylethanolamine + G00141 <=> 1,2-Diacyl-sn-glycerol + G00151 (R05924, EC 2.7.-.-). Catalysed by GPI ethanolamine phosphate transferase 2/3 subunit F: NDAI0C04160; ethanolamine phosphate transferase 2 subunit G: NDAI0G05740.
C22972 => Hexadecanoic acid + C22966. C22972 + H2O <=> C22966 + Hexadecanoic acid (R12687, EC 3.-.-.-). Catalysed by GPI inositol-deacylase: NDAI0G03190.
C22966 => C22967. C22966 + H2O <=> C22967 + Unsaturated fatty acid (R13395, EC 3.1.1.-). Catalysed by post-GPI attachment to proteins factor 3: NDAI0A00520.
Cerotoyl-CoA + C22967 => C22968. C22967 + Cerotoyl-CoA <=> C22968 + CoA (R13397). Catalysed by membrane-bound O-acyltransferase GUP1_2: NDAI0F02300 (NDAI_0F02300).

Other genes on the map:
[EC:3.1.4.50]
NDAI0J01390 (NDAI_0J01390): hypothetical protein [K05289]
NDAI0C04450 (NDAI_0C04450): hypothetical protein [K05290]
NDAI0H01680 (NDAI_0H01680): hypothetical protein [K05291]
NDAI0C03560 (NDAI_0C03560): hypothetical protein [K05292]
NDAI0J00370 (NDAI_0J00370): hypothetical protein [K05293]
NDAI0G04980 (NDAI_0G04980): hypothetical protein [K27881]

Modules complete in this genome:
GPI-anchor biosynthesis, core oligosaccharide (M00065)
